Pathway: Nicotinate and nicotinamide metabolism - Lucilia cuprina (Australian sheep blowfly)
KEGG pathway lcq00760
Organism: Lucilia cuprina (Australian sheep blowfly) (Eukaryotes > Animals > Insects > Diptera)
Genes are placed on KEGG's reference pathway by orthology. The organism may not use every step.
Only part of this genome's gene assignments is listed here.
Class: Metabolism > Metabolism of cofactors and vitamins

## Reactions
  Nicotinate D-ribonucleotide <=> Deamino-NAD+. ATP + Nicotinate D-ribonucleotide <=> Diphosphate + Deamino-NAD+ (R03005, EC 2.7.7.1, 2.7.7.18). Catalysed by nicotinamide mononucleotide adenylyltransferase: Nmnat (111681593).
  Deamino-NAD+ => NAD+. ATP + Deamino-NAD+ + L-Glutamine + H2O <=> AMP + Diphosphate + NAD+ + L-Glutamate (R00257, EC 6.3.5.1). Catalysed by NAD+ synthase (glutamine-hydrolysing): Nadsyn (111686894).
  Nicotinate D-ribonucleotide <=> Nicotinate. Nicotinate D-ribonucleotide + Diphosphate + ADP + Orthophosphate <=> Nicotinate + 5-Phospho-alpha-D-ribose 1-diphosphate + ATP + H2O + H+ (R01724, EC 6.3.4.21). Catalysed by nicotinate phosphoribosyltransferase: 111680637.
  Nicotinate D-ribonucleotide => Nicotinate D-ribonucleoside. Nicotinate D-ribonucleotide + H2O <=> Nicotinate D-ribonucleoside + Orthophosphate (R03346, EC 3.1.3.5). Catalysed by 5'-nucleotidase: 111676944, Nt5b (111681370); 5'-nucleotidase: 111678451.
  Nicotinate D-ribonucleoside <=> Nicotinate. Nicotinate D-ribonucleoside + Orthophosphate <=> Nicotinate + alpha-D-Ribose 1-phosphate + H+ (R02295, EC 2.4.2.1). Catalysed by purine-nucleoside phosphorylase: 111675841.
  NAD+ => Nicotinamide. NAD+ + H2O <=> Nicotinamide + ADP-ribose (R00102, EC 3.2.2.6). Catalysed by NAD(+) hydrolase SARM1: Sarm (111686216).
  Nicotinamide D-ribonucleotide <=> NAD+. ATP + Nicotinamide D-ribonucleotide <=> Diphosphate + NAD+ (R00137, EC 2.7.7.1, 2.7.7.18). Catalysed by nicotinamide mononucleotide adenylyltransferase: Nmnat.
  NAD+ => NADP+. ATP + NAD+ <=> ADP + NADP+ (R00104, EC 2.7.1.23). Catalysed by NAD+ kinase: Nadk2 (111675468), Nadk1b (111677383).
  NAD+ => Nicotinamide. NAD+ + Histone N6-acetyl-L-lysine + H2O <=> Nicotinamide + Histone-L-lysine + O-Acetyl-ADP-ribose + H+ (R10633, EC 2.3.1.286). Catalysed by NAD-dependent protein deacetylase sirtuin 1: Sirt1 (111679526); NAD-dependent protein deacetylase sirtuin 2: Sirt2 (111674804); NAD-dependent protein deacetylase/lipoamidase sirtuin 4: Sirt4 (111682792); NAD-dependent protein deacetylase sirtuin 6: Sirt6 (111688533); NAD-dependent protein deacetylase sirtuin 7: Sirt7 (111675428).
  NAD+ => Nicotinamide. NAD+ + Protein N6-acetyl-L-lysine + H2O <=> Nicotinamide + Protein lysine + O-Acetyl-ADP-ribose + H+ (R10634, EC 2.3.1.286). Catalysed by NAD-dependent protein deacetylase sirtuin 1: Sirt1; NAD-dependent protein deacetylase sirtuin 2: Sirt2; NAD-dependent protein deacetylase/lipoamidase sirtuin 4: Sirt4; NAD-dependent protein deacetylase sirtuin 6: Sirt6; NAD-dependent protein deacetylase sirtuin 7: Sirt7.
  Nicotinamide D-ribonucleotide => Nicotinamide-beta-riboside. Nicotinamide D-ribonucleotide + H2O <=> Nicotinamide-beta-riboside + Orthophosphate (R02323, EC 3.1.3.5). Catalysed by 5'-nucleotidase: 111676944, Nt5b; 5'-nucleotidase: 111678451.
  Nicotinamide-beta-riboside <=> Nicotinamide. Nicotinamide-beta-riboside + Orthophosphate <=> Nicotinamide + alpha-D-Ribose 1-phosphate (R02294, EC 2.4.2.1). Catalysed by purine-nucleoside phosphorylase: 111675841.
